One subsystem of phaeogem Ectocarpus subulatus, a genome-scale metabolic model of Ectocarpus subulatus: 4 reactions and 44 genes.

1. D-galactose 1-epimerase
   β-D-galactopyranose <-> α-D-galactopyranose  (cytosol)
   Genes: (EsuBft389_15) or (EsuBft395_6) or (EsuBft598_12 and EsuBft598_11)

2. galactokinase
   α-D-galactopyranose + ATP <-> H+ + α-D-galactose 1-phosphate + ADP  (cytosol)
   Genes: (EsuBft560_25) or (EsuBft438_6) or (EsuBft92_32) or (EsuBft824_7) or (EsuBft2768_2) or (EsuBft1256_3) or (EsuBft1350_5) or (EsuBft594_6) or (EsuBft38_8) or (EsuBft560_25 and EsuBft1256_5 and EsuBft142_8 and EsuBft438_6 and EsuBft824_7 and EsuBft1256_3 and EsuBft1582_2) or (EsuBft1350_5 and EsuBft845_2 and EsuBft2310_3) or (EsuBft845_2)

3. alpha-D-Glucose 1-phosphate 1,6-phosphomutase
   α-D-glucopyranose 1-phosphate <-> D-glucopyranose 6-phosphate  (cytosol)
   Genes: (EsuBft617_8) or (EsuBft1906_4) or (EsuBft2329_4) or (EsuBft1918_2) or (EsuBft1388_2) or (EsuBft589_3) or (EsuBft1918_3) or (EsuBft617_9) or (EsuBft5218_2) or (EsuBft1918_4) or (EsuBft1918_5) or (EsuBft3354_3) or (EsuBft4898_2) or (EsuBft617_13) or (EsuBft617_12) or (EsuBft3354_2) or (EsuBft589_2) or (EsuBft442_2) or (EsuBft1918_6) or (EsuBft617_10) or (EsuBft617_11)

4. UDPglucose 4-epimerase
   UDP-α-D-glucose <-> UDP-α-D-galactose  (cytosol)
   Genes: (EsuBft715_10) or (EsuBft1578_7) or (EsuBft598_12 and EsuBft598_11) or (EsuBft715_12) or (EsuBft4698_2) or (EsuBft715_11)

Genes: EsuBft389_15, EsuBft395_6, EsuBft598_12, EsuBft598_11, EsuBft560_25, EsuBft438_6, EsuBft92_32, EsuBft824_7, EsuBft2768_2, EsuBft1256_3, EsuBft1350_5, EsuBft594_6, EsuBft38_8, EsuBft1256_5, EsuBft142_8, EsuBft1582_2, EsuBft845_2, EsuBft2310_3, EsuBft617_8, EsuBft1906_4, EsuBft2329_4, EsuBft1918_2, EsuBft1388_2, EsuBft589_3, EsuBft1918_3, EsuBft617_9, EsuBft5218_2, EsuBft1918_4, EsuBft1918_5, EsuBft3354_3, EsuBft4898_2, EsuBft617_13, EsuBft617_12, EsuBft3354_2, EsuBft589_2, EsuBft442_2, EsuBft1918_6, EsuBft617_10, EsuBft617_11, EsuBft715_10, EsuBft1578_7, EsuBft715_12, EsuBft4698_2, EsuBft715_11

Subsystem: D-galactose degradation I (Leloir pathway)